One subsystem of Gut microbiome atlas model msp_1784, a genome-scale metabolic model of Prevotella jejuni (metagenomic species pangenome msp_1784): 4 reactions.
The model file names no subsystems; reactions are grouped by the subsystem or pathway that their identifiers have in BiGG, VMH, KEGG or MetaCyc, so a group may be only a fragment of its pathway.

reaction | equation | compartment | EC | gene rule | PMID
amygdalin beta-glucosidase | H2O + (R)-Amygdalin → D-Glucose + (R)-Prunasin | cytosol | 3.2.1.117 | - | -
(R)-Prunasin beta-D-glucohydrolase | H2O + (R)-Prunasin → D-Glucose + Mandelonitrile | cytosol | 3.2.1.118 | - | -
(5-Glutamyl)-peptide:amino-acid 5-glutamyltransferase | L-Glutamate + L-3-Cyanoalanine ⇌ H2O + gamma-Glutamyl-beta-cyanoalanine | cytosol | 2.3.2.2 | - | -
gamma-Glutamyl-beta-aminopropiononitrile amidohydrolase | L-Glutamate + 3-Aminopropiononitrile ⇌ H2O + gamma-Glutamyl-3-aminopropiononitrile | cytosol | 2.3.2.2 | - | -

Subsystem: Cyanoamino acid metabolism